Organism: Hemiprocne comata. Proteins placed by automatic annotation (unreviewed entries).

Member: phosphatidylinositol-4,5-bisphosphate 3-kinase (EC 2.7.1.153); non-specific serine/threonine protein kinase (EC 2.7.11.1); phosphatidylinositol 3-kinase (EC 2.7.1.137); phosphatidylinositol-4-phosphate 3-kinase (EC 2.7.1.154). Genes: Pik3cg (HEMCOM_R08072, A0A7K9CX78)
  a 1,2-diacyl-sn-glycero-3-phospho-(1D-myo-inositol-4,5-bisphosphate) + ATP = a 1,2-diacyl-sn-glycero-3-phospho-(1D-myo-inositol-3,4,5-trisphosphate) + ADP + H(+) [RHEA:21292]
  L-seryl-[protein] + ATP = O-phospho-L-seryl-[protein] + ADP + H(+) [RHEA:17989]
  a 1,2-diacyl-sn-glycero-3-phospho-(1D-myo-inositol) + ATP = a 1,2-diacyl-sn-glycero-3-phospho-(1D-myo-inositol-3-phosphate) + ADP + H(+) [RHEA:12709]
  a 1,2-diacyl-sn-glycero-3-phospho-(1D-myo-inositol 4-phosphate) + ATP = a 1,2-diacyl-sn-glycero-3-phospho-(1D-myo-inositol-3,4-bisphosphate) + ADP + H(+) [RHEA:18373]
Member: phosphatidylinositol-4,5-bisphosphate 3-kinase (EC 2.7.1.153); phosphatidylinositol 3-kinase (EC 2.7.1.137). Genes: Pik3cd (HEMCOM_R07393, A0A7K9DU23)
  a 1,2-diacyl-sn-glycero-3-phospho-(1D-myo-inositol-4,5-bisphosphate) + ATP = a 1,2-diacyl-sn-glycero-3-phospho-(1D-myo-inositol-3,4,5-trisphosphate) + ADP + H(+) [RHEA:21292]
  1-octadecanoyl-2-(5Z,8Z,11Z,14Z)-eicosatetraenoyl-sn-glycero-3-phospho-1D-myo-inositol 4,5-bisphosphate + ATP = 1-octadecanoyl-2-(5Z,8Z,11Z,14Z-eicosatetraenoyl)-sn-glycero-3-phospho-(1D-myo-inositol 3,4,5-triphosphate) + ADP + H(+) [RHEA:43396]
  a 1,2-diacyl-sn-glycero-3-phospho-(1D-myo-inositol) + ATP = a 1,2-diacyl-sn-glycero-3-phospho-(1D-myo-inositol-3-phosphate) + ADP + H(+) [RHEA:12709]

Pathway: phosphatidylinositol phosphate biosynthesis (phospholipid metabolism) in Hemiprocne comata.
